# Photosynthesis > photophosphorylation > cytochrome b6/f complex > component PetM/VII

Organism: Lotus japonicus
Source: MapMan bin assignment (PLAZA 5.0)

Genes assigned to this bin (1):
- Lj1g0026402

Identifier: 1.1.2.7
Parent bin: Photosynthesis > photophosphorylation > cytochrome b6/f complex
